Thymidylate biosynthesis in Thermoplasma volcanium GSS1

Genome GCF_000011185.1 (Thermoplasmatota); 3 of 7 orthologous groups present.

- Dcd, dCTP deaminase (COG0717; EC 3.5.4.13): TVG_RS03340 (WP_010916894.1, 157 aa)
- ThyX, Thymidylate synthase, FAD-dependent (COG1351; EC 2.1.1.148): TVG_RS07740 (WP_010917702.1, 515 aa)
- Tmk, Thymidylate kinase (COG0125; EC 2.7.4.9): TVG_RS00915 (WP_010916429.1, 190 aa)
Not found in this genome: NrdD (COG1328), Dut (COG0756), Dut2 (COG4508), ThyA (COG0207)
